7,8-dihydroneopterin triphosphate biosynthesis in Shouchella clausii KSM-K16

Class: Cofactor biosynthesis. Proteins placed by automatic annotation (unreviewed entries).

Sub-pathway: 7,8-dihydroneopterin triphosphate from GTP
Step 1 of 1: GTP cyclohydrolase I (EC 3.5.4.16). Genes: mtrA (ABC1883, Q5WGT7)
  GTP + H2O = 7,8-dihydroneopterin 3'-triphosphate + formate + H(+) [RHEA:17473]
